A KEGG organism pathway
Organism: Micavibrio aeruginosavorus ARL-13 (Prokaryotes > Bacteria > Bdellovibrionota > Micavibrio)
Derived from the reference map by orthology, which does not show that the pathway is active here.

Genes
* MICA_1157: type I secretion outer membrane, TolC family protein [K12340]
* secD (MICA_835): protein-export membrane protein SecD [K03072]
* secF (MICA_836): protein-export membrane protein SecF [K03074]
* secE (MICA_2156): preprotein translocase, SecE subunit [K03073]
* secG (MICA_1314): preprotein translocase, SecG subunit [K03075]
* secY (MICA_2114): preprotein translocase, SecY subunit [K03076]
* yajC (MICA_834): preprotein translocase, YajC subunit [K03210]
* MICA_2410: 60Kd inner membrane family protein [K03217]
* secA (MICA_1457): preprotein translocase, SecA subunit [K03070; EC 7.4.2.8]
* ftsY (MICA_1502): signal recognition particle-docking protein FtsY [K03110]
* secB (MICA_2467): protein-export chaperone SecB [K03071]
* ffh (MICA_1516): signal recognition particle protein [K03106; EC 3.6.5.4]
* tatA (MICA_636): twin arginine-targeting translocase, TatA/E family protein [K03116]
* MICA_637: hypothetical protein [K03117]
* tatC (MICA_638): twin arginine-targeting protein translocase TatC [K03118]

This pathway is Bacterial secretion system - Micavibrio aeruginosavorus ARL-13.
KEGG pathway mai03070
Class: Environmental Information Processing > Membrane transport
